Leukotriene B4 biosynthesis in Geospiza fortis

Class: Lipid metabolism. Proteins placed by automatic annotation (unreviewed entries).

Member: leukotriene-A4 hydrolase (EC 3.3.2.6). Genes: LTA4H (A0A8N5EL03)
  leukotriene A4 + H2O = leukotriene B4 [RHEA:22324]
